Organism: Tetrabaena socialis. Proteins placed by automatic annotation (unreviewed entries).

Other members. Genes: TSOC_011472 (A0A2J7ZQJ6)

Pathway: glycerol degradation via glycerol kinase pathway (polyol metabolism) in Tetrabaena socialis.
